Acetoin degradation in Allobranchiibius huperziae

Class: Ketone degradation. Proteins placed by automatic annotation (unreviewed entries).

Other members. Genes: HNR15_000473 (A0A853DFQ9)
